One subsystem of EMBL GEMs Stanieria cyanosphaera PCC 7437, a genome-scale metabolic model of Stanieria cyanosphaera PCC 7437: 3 reactions and 4 genes.
The model file names no subsystems; reactions are grouped by the subsystem or pathway that their identifiers have in BiGG, VMH, KEGG or MetaCyc, so a group may be only a fragment of its pathway.

1. Glutathione peridoxase, EC 1.11.1.9
   2 Reduced glutathione + Hydrogen peroxide → Oxidized glutathione + 2 H2O  (cytosol)
   Genes: WP_041619819.1

2. Glutathione hydralase (periplasmic), EC 3.4.19, 3.4.19.13
   Reduced glutathione + H2O → Cys-Gly + L-Glutamate  (cytosol)
   Genes: WP_015191493.1

3. 5-Oxoproline amidohydrolase (ATP-hydrolysing) (ir), EC 3.5.2.9
   ATP + 2 H2O + 5-Oxoproline → ADP + L-Glutamate + H+ + Phosphate  (cytosol)
   Genes: WP_015194096.1 or WP_015195336.1

Subsystem: Glutathione metabolism